# Gastric acid secretion - Macaca mulatta (rhesus monkey)
KEGG pathway mcc04971
Organism: Macaca mulatta (rhesus monkey) (Eukaryotes > Animals > Mammals > Primates)
Genes are placed on KEGG's reference pathway by orthology. The organism may not use every step.
Class: Organismal Systems > Digestive system

Gastric acid is a key factor in normal upper gastrointestinal functions, including protein digestion and calcium and iron absorption, as well as providing some protection against bacterial infections. The principal stimulants of acid secretion at the level of the parietal cell are histamine (paracrine), gastrin (hormonal), and acetycholine (ACh; neurocrine). Stimulation of acid secretion typically involves an initial elevation of intracellular calcium and cAMP, followed by activation of protein kinase cascades, which trigger the translocation of the proton pump, H+,K+-ATPase, from cytoplasmic tubulovesicles to the apical plasma membrane and thereby H+ secretion into the stomach lumen.

[Interactions and regulation (reference wiring, genes placed by orthology)]
Acetylcholine activates CHRM3.
CHRM3 activates GNAQ.
GNAQ activates PLCB2 group (PLCB2, PLCB3, PLCB1, PLCB4).
PLCB2 group activates D-myo-Inositol 1,4,5-trisphosphate.
D-myo-Inositol 1,4,5-trisphosphate activates ITPR1/ITPR2/ITPR3.
Diacylglycerol activates PLCB2 group and PRKCA/PRKCB/PRKCG.
PRKCA/PRKCB/PRKCG activates EZR by phosphorylation.
EZR binds ACTB/ACTG1/705671 [ACTB_G1].
GAST activates CCKBR.
CCKBR activates GNAQ.
Calcium cation activates CALML4 group (CALML4, CALM1, CALML6, CALML5, CALM2, CALM3, CALML3, 706351 [CALM], 717686 [CALM]).
CALML4 group activates CAMK2D group (CAMK2D, CAMK2G, CAMK2B, CAMK2A) and MYLK4 group (MYLK4, MYLK2, MYLK, MYLK3).
SST activates SSTR2.
SSTR2 activates GNAI3/GNAI2/GNAI1.
GNAI3/GNAI2/GNAI1 inhibits ADCY1 group (ADCY1, ADCY2, ADCY3, ADCY4, ADCY5, ADCY6, ADCY7, ADCY8, ADCY9).
ADCY1 group activates 3',5'-Cyclic AMP.
3',5'-Cyclic AMP activates PRKACG/PRKACB/PRKACA.
3',5'-Cyclic AMP indirectly activates MRPS6/KCNQ1 and KCNJ1 group (KCNJ1, KCNJ2, KCNJ10, KCNJ15, KCNJ16).
PRKACG/PRKACB/PRKACA activates EZR by phosphorylation.
Histamine activates HRH2.
HRH2 activates 100424899 [GNAS]/694289 [GNAS].
100424899 [GNAS]/694289 [GNAS] activates ADCY1 group.

[Genes]
MYLK4 (707361): myosin light chain kinase family member 4 isoform X1 [K00907; EC 2.7.11.18]
MYLK2 (712830): myosin light chain kinase 2, skeletal/cardiac muscle [K00907; EC 2.7.11.18]
MYLK (715422): myosin light chain kinase, smooth muscle isoform X1 [K00907; EC 2.7.11.18]
MYLK3 (716132): myosin light chain kinase 3 isoform X1 [K00907; EC 2.7.11.18]
ATP1A3 (706513): sodium/potassium-transporting ATPase subunit alpha-3 [K01539; EC 7.2.2.13]
ATP1A1 (710368): sodium/potassium-transporting ATPase subunit alpha-1 [K01539; EC 7.2.2.13]
ATP1A4 (719623): sodium/potassium-transporting ATPase subunit alpha-4 isoform X1 [K01539; EC 7.2.2.13]
ATP1A2 (720191): sodium/potassium-transporting ATPase subunit alpha-2 [K01539; EC 7.2.2.13]
ATP1B4 (696160): protein ATP1B4 [K01540]
ATP1B1 (700443): sodium/potassium-transporting ATPase subunit beta-1 [K01540]
ATP1B2 (716093): sodium/potassium-transporting ATPase subunit beta-2 [K01540]
ATP1B3 (716682): sodium/potassium-transporting ATPase subunit beta-3 [K01540]
ATP4A (100426215): potassium-transporting ATPase alpha chain 1 isoform X1 [K01542; EC 7.2.2.19]
ATP4B (698222): potassium-transporting ATPase subunit beta [K01543; EC 7.2.2.19]
CALML4 (693753): LOW QUALITY PROTEIN: calmodulin-like protein 4 [K02183]
CALM1 (698552): calmodulin-1 isoform X1 [K02183]
CALML6 (703514): calmodulin-like protein 6 isoform X1 [K02183]
706351: calmodulin-like [K02183]
CALML5 (712159): calmodulin-like protein 5 [K02183]
CALM2 (715270): calmodulin-2 [K02183]
CALM3 (716584): calmodulin-3 isoform X1 [K02183]
717686: calmodulin [K02183]
CALML3 (722513): calmodulin-like protein 3 [K02183]
PRKCA (718412): protein kinase C alpha type [K02677; EC 2.7.11.13]
CHRM3 (708901): muscarinic acetylcholine receptor M3 [K04131]
HRH2 (695226): histamine H2 receptor [K04150]
CCKBR (712939): gastrin/cholecystokinin type B receptor [K04195]
SSTR2 (695526): somatostatin receptor type 2 [K04218]
PRKACG (700652): cAMP-dependent protein kinase catalytic subunit gamma [K04345; EC 2.7.11.11]
PRKACB (709728): cAMP-dependent protein kinase catalytic subunit beta [K04345; EC 2.7.11.11]
PRKACA (718632): cAMP-dependent protein kinase catalytic subunit alpha isoform X1 [K04345; EC 2.7.11.11]
CAMK2D (702504): calcium/calmodulin-dependent protein kinase type II subunit delta isoform X2 [K04515; EC 2.7.11.17]
CAMK2G (705980): calcium/calmodulin-dependent protein kinase type II subunit gamma [K04515; EC 2.7.11.17]
CAMK2B (706977): calcium/calmodulin-dependent protein kinase type II subunit beta isoform X11 [K04515; EC 2.7.11.17]
CAMK2A (710540): calcium/calmodulin-dependent protein kinase type II subunit alpha isoform X1 [K04515; EC 2.7.11.17]
GNAI3 (699310): guanine nucleotide-binding protein G(k) subunit alpha [K04630]
GNAI2 (703780): guanine nucleotide-binding protein G(i) subunit alpha-2 [K04630]
GNAI1 (708940): guanine nucleotide-binding protein G(i) subunit alpha-1 isoform X1 [K04630]
100424899: neuroendocrine secretory protein 55 [K04632]
694289: guanine nucleotide-binding protein G(s) subunit alpha isoforms XLas isoform X2 [K04632]
GNAQ (705680): guanine nucleotide-binding protein G(q) subunit alpha [K04634]
MRPS6 (697852): potassium voltage-gated channel Isk-related subfamily E member 2 [K04896]
KCNK2 (708705): potassium channel subfamily K member 2 isoform X1 [K04913]
KCNK10 (694669): potassium channel subfamily K member 10 [K04920]
KCNQ1 (721211): potassium voltage-gated channel subfamily KQT member 1 isoform X1 [K04926]
ITPR1 (703669): inositol 1,4,5-trisphosphate receptor type 1 isoform X1 [K04958]
ITPR2 (708714): inositol 1,4,5-trisphosphate receptor type 2 isoform X1 [K04959]
ITPR3 (718040): inositol 1,4,5-trisphosphate receptor type 3 isoform X1 [K04960]
KCNJ1 (714848): ATP-sensitive inward rectifier potassium channel 1 isoform X5 [K04995]
KCNJ2 (574189): inward rectifier potassium channel 2 [K04996]
KCNJ10 (720180): potassium inwardly-rectifying channel subfamily J member 10 [K05003]
KCNJ15 (693427): potassium inwardly-rectifying channel subfamily J member 15 [K05008]
KCNJ16 (694188): potassium inwardly-rectifying channel subfamily J member 16 [K05009]
CFTR (574346): cystic fibrosis transmembrane conductance regulator [K05031; EC 5.6.1.6]
SST (708626): somatostatin precursor [K05237]
ACTB (574285): actin, cytoplasmic 1 [K05692]
705671: actin, cytoplasmic 2-like [K05692]
ACTG1 (713687): actin, cytoplasmic 2 [K05692]
SLC9A1 (720079): sodium/hydrogen exchanger 1 isoform X3 [K05742]
PLCB2 (701951): 1-phosphatidylinositol 4,5-bisphosphate phosphodiesterase beta-2 [K05858; EC 3.1.4.11]
PLCB3 (717764): 1-phosphatidylinositol 4,5-bisphosphate phosphodiesterase beta-3 [K05858; EC 3.1.4.11]
PLCB1 (718387): 1-phosphatidylinositol 4,5-bisphosphate phosphodiesterase beta-1 [K05858; EC 3.1.4.11]
PLCB4 (718418): 1-phosphatidylinositol 4,5-bisphosphate phosphodiesterase beta-4 isoform X3 [K05858; EC 3.1.4.11]
EZR (704716): ezrin isoform X1 [K08007]
ADCY1 (697230): adenylate cyclase type 1 isoform X1 [K08041; EC 4.6.1.1]
ADCY2 (695328): adenylate cyclase type 2 [K08042; EC 4.6.1.1]
ADCY3 (693523): adenylate cyclase type 3 [K08043; EC 4.6.1.1]
ADCY4 (714684): adenylate cyclase type 4 isoform X1 [K08044; EC 4.6.1.1]
ADCY5 (715897): adenylate cyclase type 5 [K08045; EC 4.6.1.1]
ADCY6 (707978): adenylate cyclase type 6 isoform X1 [K08046; EC 4.6.1.1]
ADCY7 (694730): adenylate cyclase type 7 [K08047; EC 4.6.1.1]
ADCY8 (695792): adenylate cyclase type 8 isoform X1 [K08048; EC 4.6.1.1]
ADCY9 (706789): adenylate cyclase type 9 isoform X1 [K08049; EC 4.6.1.1]
GAST (707564): gastrin [K13768]
SLC4A2 (713966): anion exchange protein 2 isoform X1 [K13855]
SLC9A4 (712136): sodium/hydrogen exchanger 4 isoform X1 [K13961]
SLC26A7 (696567): anion exchange transporter isoform X1 [K13962]
CA2 (574263): carbonic anhydrase 2 [K18245; EC 4.2.1.1]
PRKCB (701195): protein kinase C beta type [K19662; EC 2.7.11.13]
PRKCG (720263): protein kinase C gamma type [K19663; EC 2.7.11.13]
